AMP biosynthesis via salvage pathway in Streptomyces olivoverticillatus

Class: Purine metabolism. Proteins placed by automatic annotation (unreviewed entries).

Sub-pathway: AMP from ADP
Step 1 of 1: adenylate kinase (EC 2.7.4.3). Genes: adk (FHS39_003618, A0A7W7PN75)
  AMP + ATP = 2 ADP [RHEA:12973]

Sub-pathway: AMP from adenine
Step 1 of 1: adenine phosphoribosyltransferase (EC 2.4.2.7). Genes: apt (FHS39_004197, A0A7W7PNT2)
  AMP + diphosphate = 5-phospho-alpha-D-ribose 1-diphosphate + adenine [RHEA:16609]
